Phenylalanine, tyrosine and tryptophan biosynthesis - Limimaricola variabilis
KEGG pathway lvr00400
Organism: Limimaricola variabilis (Prokaryotes > Bacteria > Alphaproteobacteria > Limimaricola)
Genes are placed on KEGG's reference pathway by orthology. The organism may not use every step.
Class: Metabolism > Amino acid metabolism

[Shikimate pathway, phosphoenolpyruvate + erythrose-4P => chorismate (module M00022, complete in this genome)]
1. Phosphoenolpyruvate + D-Erythrose 4-phosphate => 2-Dehydro-3-deoxy-D-arabino-heptonate 7-phosphate. Phosphoenolpyruvate + D-Erythrose 4-phosphate + H2O <=> 2-Dehydro-3-deoxy-D-arabino-heptonate 7-phosphate + Orthophosphate (R01826, EC 2.5.1.54). Catalysed by 3-deoxy-7-phosphoheptulonate synthase: T8T21_04245.
2. 2-Dehydro-3-deoxy-D-arabino-heptonate 7-phosphate => 3-Dehydroquinate. 2-Dehydro-3-deoxy-D-arabino-heptonate 7-phosphate <=> 3-Dehydroquinate + Orthophosphate (R03083, EC 4.2.3.4). Catalysed by 3-dehydroquinate synthase: aroB (T8T21_05165).
3. 3-Dehydroquinate <=> 3-Dehydroshikimate. 3-Dehydroquinate <=> 3-Dehydroshikimate + H2O (R03084, EC 4.2.1.10). Catalysed by 3-dehydroquinate dehydratase II: aroQ (T8T21_08295).
4. 3-Dehydroshikimate <=> Shikimate. Shikimate + NADP+ <=> 3-Dehydroshikimate + NADPH + H+ (R02413, EC 1.1.1.25). Catalysed by shikimate dehydrogenase: T8T21_11330.
5. Shikimate => Shikimate 3-phosphate. ATP + Shikimate <=> ADP + Shikimate 3-phosphate (R02412, EC 2.7.1.71). Catalysed by shikimate kinase: T8T21_05170.
6. Shikimate 3-phosphate <=> 5-O-(1-Carboxyvinyl)-3-phosphoshikimate. Phosphoenolpyruvate + Shikimate 3-phosphate <=> Orthophosphate + 5-O-(1-Carboxyvinyl)-3-phosphoshikimate (R03460, EC 2.5.1.19). Catalysed by 3-phosphoshikimate 1-carboxyvinyltransferase: aroA (T8T21_14495).
7. 5-O-(1-Carboxyvinyl)-3-phosphoshikimate => Chorismate. 5-O-(1-Carboxyvinyl)-3-phosphoshikimate <=> Chorismate + Orthophosphate (R01714, EC 4.2.3.5). Catalysed by chorismate synthase: aroC (T8T21_10630).

[Tryptophan biosynthesis, chorismate => tryptophan (module M00023, complete in this genome)]
1. Chorismate => Anthranilate. Chorismate + Ammonia <=> Anthranilate + Pyruvate + H2O (R00985, EC 4.1.3.27). Catalysed by anthranilate synthase component I: trpE (T8T21_01290); anthranilate synthase component II: T8T21_01275. Alternatively: Chorismate + L-Glutamine <=> Anthranilate + Pyruvate + L-Glutamate (R00986, EC 4.1.3.27). Catalysed by anthranilate synthase component I: trpE; anthranilate synthase component II: T8T21_01275.
2. Anthranilate <=> N-(5-Phospho-D-ribosyl)anthranilate. N-(5-Phospho-D-ribosyl)anthranilate + Diphosphate <=> Anthranilate + 5-Phospho-alpha-D-ribose 1-diphosphate (R01073, EC 2.4.2.18). Catalysed by anthranilate phosphoribosyltransferase: trpD (T8T21_01270).
3. N-(5-Phospho-D-ribosyl)anthranilate <=> 1-(2-Carboxyphenylamino)-1-deoxy-D-ribulose 5-phosphate (R03509, EC 5.3.1.24). Catalysed by phosphoribosylanthranilate isomerase: T8T21_14525.
4. 1-(2-Carboxyphenylamino)-1-deoxy-D-ribulose 5-phosphate <=> Indoleglycerol phosphate. 1-(2-Carboxyphenylamino)-1-deoxy-D-ribulose 5-phosphate <=> Indoleglycerol phosphate + CO2 + H2O (R03508, EC 4.1.1.48). Catalysed by indole-3-glycerol phosphate synthase: trpC (T8T21_01260).
5. Indoleglycerol phosphate <=> L-Tryptophan. L-Serine + Indoleglycerol phosphate <=> L-Tryptophan + D-Glyceraldehyde 3-phosphate + H2O (R02722, EC 4.2.1.20). Catalysed by tryptophan synthase alpha chain: trpA (T8T21_00180); tryptophan synthase beta chain: trpB (T8T21_14535).

[Phenylalanine biosynthesis, chorismate => phenylpyruvate => phenylalanine (module M00024, complete in this genome)]
1. Chorismate <=> Prephenate (R01715, EC 5.4.99.5). Catalysed by chorismate mutase: T8T21_09790.
2. Prephenate => Phenylpyruvate. Prephenate <=> Phenylpyruvate + H2O + CO2 (R01373, EC 4.2.1.51). Catalysed by prephenate dehydratase: T8T21_13415.
3. Phenylpyruvate <=> L-Phenylalanine. L-Phenylalanine + 2-Oxoglutarate <=> Phenylpyruvate + L-Glutamate (R00694, EC 2.6.1.1, 2.6.1.57, 2.6.1.9). Catalysed by aspartate aminotransferase: T8T21_07710; aspartate aminotransferase: T8T21_06905; histidinol-phosphate aminotransferase: T8T21_07640, hisC (T8T21_13535); aromatic-amino-acid transaminase: T8T21_10265.

[Tyrosine biosynthesis, chorismate => arogenate => tyrosine (module M00040, complete in this genome)]
1. Chorismate <=> Prephenate. Reaction R01715 (T8T21_09790), as in step 1 of module M00024.
2. Prephenate => L-Arogenate. Oxaloacetate + L-Arogenate <=> L-Aspartate + Prephenate (R01731, EC 2.6.1.57). Catalysed by aromatic-amino-acid transaminase: T8T21_10265.
3. L-Arogenate => L-Tyrosine. L-Arogenate + NAD+ <=> L-Tyrosine + CO2 + NADH + H+ (R00732, EC 1.3.1.43). Catalysed by cyclohexadieny/prephenate dehydrogenase: T8T21_13540.

[Tyrosine biosynthesis, chorismate => HPP => tyrosine (module M00025, partly present)]
1. Chorismate <=> Prephenate. Reaction R01715 (T8T21_09790), as in step 1 of module M00024.
2. Prephenate <=> 3-(4-Hydroxyphenyl)pyruvate. Prephenate + NAD+ <=> 3-(4-Hydroxyphenyl)pyruvate + CO2 + NADH + H+ (R01728, EC 1.3.1.12). Catalysed by cyclohexadieny/prephenate dehydrogenase: T8T21_13540.
3. 3-(4-Hydroxyphenyl)pyruvate <=> L-Tyrosine. L-Tyrosine + 2-Oxoglutarate <=> 3-(4-Hydroxyphenyl)pyruvate + L-Glutamate (R00734, EC 2.6.1.1, 2.6.1.57, 2.6.1.9). Catalysed by aspartate aminotransferase: T8T21_07710; aspartate aminotransferase: T8T21_06905; histidinol-phosphate aminotransferase: T8T21_07640, hisC; aromatic-amino-acid transaminase: T8T21_10265.

[Further reactions]
L-Arogenate => L-Phenylalanine. L-Arogenate <=> L-Phenylalanine + H2O + CO2 (R00691, EC 4.2.1.51). Catalysed by prephenate dehydratase: T8T21_13415.
3-Dehydroshikimate => 3,4-Dihydroxybenzoate. 3-Dehydroshikimate <=> 3,4-Dihydroxybenzoate + H2O (R01627, EC 4.2.1.118). Catalysed by 3-dehydroshikimate dehydratase: T8T21_17890.
Shikimate <=> 3-Dehydroshikimate. Shikimate + PQQ <=> 3-Dehydroshikimate + PQQH2 (R02415, EC 1.1.5.8). Catalysed by quinate dehydrogenase (quinone): T8T21_17195.
Shikimate <=> 3-Dehydroshikimate. Shikimate + NAD+ <=> 3-Dehydroshikimate + NADH + H+ (R06847, EC 1.1.1.24). Catalysed by quinate/shikimate dehydrogenase (NAD+): T8T21_17895.
Indoleglycerol phosphate <=> Indole. Indoleglycerol phosphate <=> Indole + D-Glyceraldehyde 3-phosphate (R02340, EC 4.2.1.20). Catalysed by tryptophan synthase alpha chain: trpA; tryptophan synthase beta chain: trpB.
Indole => L-Tryptophan. L-Serine + Indole <=> L-Tryptophan + H2O (R00674, EC 4.2.1.20). Catalysed by tryptophan synthase alpha chain: trpA; tryptophan synthase beta chain: trpB.
Quinate <=> 3-Dehydroquinate. Quinate + NAD+ <=> 3-Dehydroquinate + NADH + H+ (R01872, EC 1.1.1.24). Catalysed by quinate/shikimate dehydrogenase (NAD+): T8T21_17895.
Quinate <=> 3-Dehydroquinate. Quinate + PQQ <=> PQQH2 + 3-Dehydroquinate (R01873, EC 1.1.5.8). Catalysed by quinate dehydrogenase (quinone): T8T21_17195.

[Modules complete in this genome]
Shikimate pathway, phosphoenolpyruvate + erythrose-4P => chorismate (M00022)
Tryptophan biosynthesis, chorismate => tryptophan (M00023)
Phenylalanine biosynthesis, chorismate => phenylpyruvate => phenylalanine (M00024)
Tyrosine biosynthesis, chorismate => arogenate => tyrosine (M00040)
